Riboflavin biosynthesis in Rathayibacter toxicus

Class: Cofactor biosynthesis. Proteins placed by automatic annotation (unreviewed entries).

Sub-pathway: 5-amino-6-(D-ribitylamino)uracil from GTP
Step 2 of 4: diaminohydroxyphosphoribosylaminopyrimidine deaminase (EC 3.5.4.26); 5-amino-6-(5-phosphoribosylamino)uracil reductase (EC 1.1.1.193). Genes: VT73_00030 (A0A0U1PW47)
  2,5-diamino-6-hydroxy-4-(5-phosphoribosylamino)-pyrimidine + H2O + H(+) = 5-amino-6-(5-phospho-D-ribosylamino)uracil + NH4(+) [RHEA:21868]
  5-amino-6-(5-phospho-D-ribitylamino)uracil + NADP(+) = 5-amino-6-(5-phospho-D-ribosylamino)uracil + NADPH + H(+) [RHEA:17845]

Sub-pathway: riboflavin from 2-hydroxy-3-oxobutyl phosphate and 5-amino-6-(D-ribitylamino)uracil
Step 1 of 2: 6,7-dimethyl-8-ribityllumazine synthase (EC 2.5.1.78). Genes: ribH (VT73_00015, A0A0C5BFH1)
  (2S)-2-hydroxy-3-oxobutyl phosphate + 5-amino-6-(D-ribitylamino)uracil = 6,7-dimethyl-8-(1-D-ribityl)lumazine + phosphate + 2 H2O + H(+) [RHEA:26152]
